# Novobiocin biosynthesis - Coraliomargarita akajimensis
KEGG pathway caa00401
Organism: Coraliomargarita akajimensis (Prokaryotes > Bacteria > Verrucomicrobiota > Coraliomargarita)
Derived from the reference map by orthology, which does not show that the pathway is active here.
Class: Metabolism > Biosynthesis of other secondary metabolites

Reactions
  L-Tyrosine <=> 3-(4-Hydroxyphenyl)pyruvate. L-Tyrosine + 2-Oxoglutarate <=> 3-(4-Hydroxyphenyl)pyruvate + L-Glutamate (R00734, EC 2.6.1.1, 2.6.1.9). Catalysed by aspartate aminotransferase: Caka_2525; histidinol-phosphate aminotransferase: Caka_2359, Caka_2432.
